Menaquinone biosynthesis in Beggiatoa alba B18LD

Class: Quinol/quinone metabolism. Proteins placed by automatic annotation (unreviewed entries).

Sub-pathway: menaquinol from 1,4-dihydroxy-2-naphthoate
Step 2 of 2: demethylmenaquinone methyltransferase (EC 2.1.1.163); 2-methoxy-6-polyprenyl-1,4-benzoquinol methylase (EC 2.1.1.201). Genes: ubiE (BegalDRAFT_0827, I3CDP5)
  a 2-demethylmenaquinol + S-adenosyl-L-methionine = a menaquinol + S-adenosyl-L-homocysteine + H(+) [RHEA:42640]
  a 2-methoxy-6-(all-trans-polyprenyl)benzene-1,4-diol + S-adenosyl-L-methionine = a 5-methoxy-2-methyl-3-(all-trans-polyprenyl)benzene-1,4-diol + S-adenosyl-L-homocysteine + H(+) [RHEA:28286]

Not placed at a step:
Other members. Genes: BegalDRAFT_1429 (I3CFC8)
